A KEGG organism pathway
Organism: Xylanimonas cellulosilytica (Prokaryotes > Bacteria > Actinomycetota > Xylanimonas)
The steps and any description are KEGG's general ones. This genome's genes are matched to them by orthology.

Reaction sequence 1 (genes listed for only part of it)
1. Palmitoyl-CoA => trans-Hexadec-2-enoyl-CoA. Palmitoyl-CoA + FAD <=> trans-Hexadec-2-enoyl-CoA + FADH2 (R01279, EC 1.3.3.6, 1.3.8.7). Catalysed by acyl-CoA oxidase: Xcel_3111; acyl-CoA dehydrogenase: Xcel_1042.
2. trans-Hexadec-2-enoyl-CoA <=> (S)-3-Hydroxyhexadecanoyl-CoA. Reaction R04738. No gene is listed for this step.
3. (S)-3-Hydroxyhexadecanoyl-CoA <=> 3-Oxopalmitoyl-CoA. Reaction R04737. No gene is listed for this step.
4. 3-Oxopalmitoyl-CoA <=> Tetradecanoyl-CoA + Acetyl-CoA. Tetradecanoyl-CoA + Acetyl-CoA <=> CoA + 3-Oxopalmitoyl-CoA (R03991, EC 2.3.1.16). Catalysed by acetyl-CoA acyltransferase: Xcel_1892.
5. Tetradecanoyl-CoA => trans-Tetradec-2-enoyl-CoA. Tetradecanoyl-CoA + FAD <=> trans-Tetradec-2-enoyl-CoA + FADH2 (R03990, EC 1.3.3.6, 1.3.8.7). Catalysed by acyl-CoA oxidase: Xcel_3111; acyl-CoA dehydrogenase: Xcel_1042.
6. trans-Tetradec-2-enoyl-CoA <=> (S)-3-Hydroxytetradecanoyl-CoA. Reaction R04740. No gene is listed for this step.
7. (S)-3-Hydroxytetradecanoyl-CoA <=> 3-Oxotetradecanoyl-CoA. Reaction R04739. No gene is listed for this step.
8. 3-Oxotetradecanoyl-CoA <=> Lauroyl-CoA + Acetyl-CoA. Lauroyl-CoA + Acetyl-CoA <=> CoA + 3-Oxotetradecanoyl-CoA (R03858, EC 2.3.1.16). Catalysed by acetyl-CoA acyltransferase: Xcel_1892.
9. Lauroyl-CoA => 2-trans-Dodecenoyl-CoA. Lauroyl-CoA + FAD <=> 2-trans-Dodecenoyl-CoA + FADH2 (R03857, EC 1.3.3.6, 1.3.8.7). Catalysed by acyl-CoA oxidase: Xcel_3111; acyl-CoA dehydrogenase: Xcel_1042.
10. 2-trans-Dodecenoyl-CoA <=> (S)-3-Hydroxydodecanoyl-CoA. Reaction R04170. No gene is listed for this step.
11. (S)-3-Hydroxydodecanoyl-CoA <=> 3-Oxododecanoyl-CoA. Reaction R04741. No gene is listed for this step.
12. 3-Oxododecanoyl-CoA <=> Decanoyl-CoA + Acetyl-CoA. Decanoyl-CoA + Acetyl-CoA <=> CoA + 3-Oxododecanoyl-CoA (R04742, EC 2.3.1.16). Catalysed by acetyl-CoA acyltransferase: Xcel_1892.
13. Decanoyl-CoA => trans-Dec-2-enoyl-CoA. Decanoyl-CoA + FAD <=> trans-Dec-2-enoyl-CoA + FADH2 (R04754, EC 1.3.3.6, 1.3.8.7). Catalysed by acyl-CoA oxidase: Xcel_3111; acyl-CoA dehydrogenase: Xcel_1042.
14. trans-Dec-2-enoyl-CoA <=> (S)-Hydroxydecanoyl-CoA. Reaction R04744. No gene is listed for this step.
15. (S)-Hydroxydecanoyl-CoA <=> 3-Oxodecanoyl-CoA. Reaction R04743. No gene is listed for this step.
16. 3-Oxodecanoyl-CoA <=> Octanoyl-CoA + Acetyl-CoA. Octanoyl-CoA + Acetyl-CoA <=> CoA + 3-Oxodecanoyl-CoA (R03778, EC 2.3.1.16). Catalysed by acetyl-CoA acyltransferase: Xcel_1892.
17. Octanoyl-CoA => trans-Oct-2-enoyl-CoA. Octanoyl-CoA + FAD <=> trans-Oct-2-enoyl-CoA + FADH2 (R03777, EC 1.3.3.6, 1.3.8.7). Catalysed by acyl-CoA oxidase: Xcel_3111; acyl-CoA dehydrogenase: Xcel_1042.
18. trans-Oct-2-enoyl-CoA <=> (S)-3-Hydroxyoctanoyl-CoA. Reaction R04746. No gene is listed for this step.
19. (S)-3-Hydroxyoctanoyl-CoA <=> 3-Oxooctanoyl-CoA. Reaction R04745. No gene is listed for this step.
20. 3-Oxooctanoyl-CoA <=> Hexanoyl-CoA + Acetyl-CoA. Hexanoyl-CoA + Acetyl-CoA <=> CoA + 3-Oxooctanoyl-CoA (R04747, EC 2.3.1.16). Catalysed by acetyl-CoA acyltransferase: Xcel_1892.
21. Hexanoyl-CoA => trans-Hex-2-enoyl-CoA. Hexanoyl-CoA + FAD <=> trans-Hex-2-enoyl-CoA + FADH2 (R04751, EC 1.3.3.6, 1.3.8.7). Catalysed by acyl-CoA oxidase: Xcel_3111; acyl-CoA dehydrogenase: Xcel_1042.
22. trans-Hex-2-enoyl-CoA <=> (S)-Hydroxyhexanoyl-CoA. Reaction R04749. No gene is listed for this step.
23. (S)-Hydroxyhexanoyl-CoA <=> 3-Oxohexanoyl-CoA. Reaction R04748. No gene is listed for this step.
24. 3-Oxohexanoyl-CoA <=> Butanoyl-CoA + Acetyl-CoA. Acetyl-CoA + Butanoyl-CoA <=> CoA + 3-Oxohexanoyl-CoA (R01177, EC 2.3.1.16, 2.3.1.9). Catalysed by acetyl-CoA C-acetyltransferase: Xcel_2107, Xcel_3073, Xcel_3113; acetyl-CoA acyltransferase: Xcel_1892.
25. Butanoyl-CoA => Crotonoyl-CoA. Butanoyl-CoA + FAD <=> FADH2 + Crotonoyl-CoA (R01175, EC 1.3.3.6, 1.3.8.7). Catalysed by acyl-CoA oxidase: Xcel_3111; acyl-CoA dehydrogenase: Xcel_1042.
26. Crotonoyl-CoA <=> (S)-3-Hydroxybutanoyl-CoA. Reaction R03026. No gene is listed for this step.
27. (S)-3-Hydroxybutanoyl-CoA <=> Acetoacetyl-CoA. Reaction R01975. No gene is listed for this step.
28. Acetoacetyl-CoA <=> Acetyl-CoA. 2 Acetyl-CoA <=> CoA + Acetoacetyl-CoA (R00238, EC 2.3.1.16, 2.3.1.9). Catalysed by acetyl-CoA C-acetyltransferase: Xcel_2107, Xcel_3073, Xcel_3113; acetyl-CoA acyltransferase: Xcel_1892.

Further reactions
Hexadecanoic acid <=> Palmitoyl-CoA. ATP + Hexadecanoic acid + CoA <=> AMP + Palmitoyl-CoA + Diphosphate (R01280, EC 6.2.1.3). Catalysed by long-chain-fatty-acid---CoA ligase: Xcel_1122, Xcel_1856, Xcel_1973, Xcel_2003.
Glutaryl-CoA => Crotonoyl-CoA. Glutaryl-CoA + FAD <=> FADH2 + Crotonoyl-CoA + CO2 (R02487, EC 1.3.8.6). Catalysed by glutaryl-CoA dehydrogenase: Xcel_0223.
Primary alcohol <=> Aldehyde. Primary alcohol + NAD+ <=> Aldehyde + NADH + H+ (R00623, EC 1.1.1.1). Catalysed by acetaldehyde dehydrogenase / alcohol dehydrogenase: Xcel_2405.
Oxidized rubredoxin => Reduced rubredoxin. 2 Reduced rubredoxin + NAD+ + H+ <=> 2 Oxidized rubredoxin + NADH (R02000, EC 1.18.1.3). Catalysed by 3-phenylpropionate/trans-cinnamate dioxygenase ferredoxin reductase component: Xcel_0739, Xcel_3061.

This pathway is Fatty acid degradation - Xylanimonas cellulosilytica.
KEGG pathway xce00071
Class: Metabolism > Lipid metabolism

Modules complete in this genome
beta-Oxidation, acyl-CoA synthesis (M00086)
